# Ubiquinone and other terpenoid-quinone biosynthesis - Yersinia enterocolitica FORC_002
KEGG pathway yef00130
Organism: Yersinia enterocolitica FORC_002 (Prokaryotes > Bacteria > Enterobacteria > Yersinia)
Projected from a reference pathway through KEGG orthologs, so not all of it need apply to this organism.
Class: Metabolism > Metabolism of cofactors and vitamins

Ubiquinone (UQ), also called coenzyme Q, and plastoquinone (PQ) are electron carriers in oxidative phosphorylation and photosynthesis, respectively. The quinoid nucleus of ubiquinone is derived from the shikimate pathway; 4-hydroxybenzoate is directly formed from chorismate in bacteria, while it can be formed from either chorismate or tyrosine in yeast. The following biosynthesis of terpenoid moiety involves reactions of prenylation, decarboxylation, and three hydroxylations alternating with three methylations. The order of these reactions are somewhat different between bacteria and yeast. Phylloquinone (vitamin K1), menaquinone (vitamin K2), and tocopherol (vitamin E) are fat-soluble vitamins. Phylloquinone is a compound present in all photosynthetic plants serving as a cofactor for photosystem I-mediated electron transport. Menaquinone is an obligatory component of the electron-transfer pathway in bacteria.

[Menaquinone biosynthesis, chorismate (+ polyprenyl-PP) => menaquinol (module M00116, complete in this genome)]
1) Chorismate <=> Isochorismate (R01717, EC 5.4.4.2). Catalysed by menaquinone-specific isochorismate synthase: FORC2_1416.
2) Isochorismate => 2-Succinyl-5-enolpyruvyl-6-hydroxy-3-cyclohexene-1-carboxylate. Isochorismate + 2-Oxoglutarate <=> 2-Succinyl-5-enolpyruvyl-6-hydroxy-3-cyclohexene-1-carboxylate + CO2 (R08165, EC 2.2.1.9). Catalysed by 2-succinyl-5-enolpyruvyl-6-hydroxy-3-cyclohexene-1-carboxylate synthase: FORC2_1417.
3) 2-Succinyl-5-enolpyruvyl-6-hydroxy-3-cyclohexene-1-carboxylate => (1R,6R)-6-Hydroxy-2-succinylcyclohexa-2,4-diene-1-carboxylate. 2-Succinyl-5-enolpyruvyl-6-hydroxy-3-cyclohexene-1-carboxylate <=> (1R,6R)-6-Hydroxy-2-succinylcyclohexa-2,4-diene-1-carboxylate + Pyruvate (R08166, EC 4.2.99.20). Catalysed by 2-succinyl-6-hydroxy-2,4-cyclohexadiene-1-carboxylate synthase: FORC2_1418.
4) (1R,6R)-6-Hydroxy-2-succinylcyclohexa-2,4-diene-1-carboxylate => 2-Succinylbenzoate. 2-Succinylbenzoate + H2O <=> (1R,6R)-6-Hydroxy-2-succinylcyclohexa-2,4-diene-1-carboxylate (R04031, EC 4.2.1.113). Catalysed by o-succinylbenzoate synthase: FORC2_1420.
5) 2-Succinylbenzoate => 2-Succinylbenzoyl-CoA. ATP + 2-Succinylbenzoate + CoA <=> AMP + Diphosphate + 2-Succinylbenzoyl-CoA (R04030, EC 6.2.1.26). Catalysed by o-succinylbenzoate---CoA ligase: FORC2_1421.
6) 2-Succinylbenzoyl-CoA <=> 1,4-Dihydroxy-2-naphthoyl-CoA. 2-Succinylbenzoyl-CoA <=> 1,4-Dihydroxy-2-naphthoyl-CoA + H2O (R07263, EC 4.1.3.36). Catalysed by naphthoate synthase: FORC2_1419.
7) 1,4-Dihydroxy-2-naphthoyl-CoA => 1,4-Dihydroxy-2-naphthoate. 1,4-Dihydroxy-2-naphthoyl-CoA + H2O <=> 1,4-Dihydroxy-2-naphthoate + CoA (R07262, EC 3.1.2.28). Catalysed by 1,4-dihydroxy-2-naphthoyl-CoA hydrolase: FORC2_2196.
8) 1,4-Dihydroxy-2-naphthoate + all-trans-Polyprenyl diphosphate => Demethylmenaquinol. all-trans-Polyprenyl diphosphate + 1,4-Dihydroxy-2-naphthoate <=> Demethylmenaquinol + Diphosphate + CO2 (R10757, EC 2.5.1.74). Catalysed by 1,4-dihydroxy-2-naphthoate polyprenyltransferase: FORC2_3995.
9) Demethylmenaquinol => Menaquinol. Demethylmenaquinol + S-Adenosyl-L-methionine <=> Menaquinol + S-Adenosyl-L-homocysteine (R09736, EC 2.1.1.163). Catalysed by demethylmenaquinone methyltransferase / 2-methoxy-6-polyprenyl-1,4-benzoquinol methylase: FORC2_3847.

[Ubiquinone biosynthesis, prokaryotes, chorismate (+ polyprenyl-PP) => ubiquinol (module M00117, complete in this genome)]
1) Chorismate <=> 4-Hydroxybenzoate. 4-Hydroxybenzoate + Pyruvate <=> Chorismate (R01302, EC 4.1.3.40). Catalysed by chorismate lyase: FORC2_0329.
2) 4-Hydroxybenzoate + all-trans-Polyprenyl diphosphate => 4-Hydroxy-3-polyprenylbenzoate. all-trans-Polyprenyl diphosphate + 4-Hydroxybenzoate <=> 4-Hydroxy-3-polyprenylbenzoate + Diphosphate (R05000, EC 2.5.1.39). Catalysed by 4-hydroxybenzoate polyprenyltransferase: FORC2_0330.
3) 4-Hydroxy-3-polyprenylbenzoate => 2-Polyprenylphenol. 2-Polyprenylphenol + CO2 <=> 4-Hydroxy-3-polyprenylbenzoate (R04985, EC 4.1.1.98). Catalysed by 4-hydroxy-3-polyprenylbenzoate decarboxylase: FORC2_3838; flavin prenyltransferase: FORC2_1366.
4) 2-Polyprenylphenol => 2-Polyprenyl-6-hydroxyphenol. 2-Polyprenylphenol + NADPH + H+ + Oxygen <=> 2-Polyprenyl-6-hydroxyphenol + NADP+ + H2O (R08768, EC 1.14.13.240). Catalysed by 2-polyprenylphenol 6-hydroxylase: FORC2_0741.
5) 2-Polyprenyl-6-hydroxyphenol => 2-Polyprenyl-6-methoxyphenol. 2-Polyprenyl-6-hydroxyphenol + S-Adenosyl-L-methionine <=> 2-Polyprenyl-6-methoxyphenol + S-Adenosyl-L-homocysteine (R08769, EC 2.1.1.222). Catalysed by 2-polyprenyl-6-hydroxyphenyl methylase / 3-demethylubiquinone-9 3-methyltransferase: FORC2_1432.
6) 2-Polyprenyl-6-methoxyphenol => 2-Methoxy-6-all-trans-polyprenyl-1,4-benzoquinol. 2-Polyprenyl-6-methoxyphenol + Oxygen <=> 2-Methoxy-6-all-trans-polyprenyl-1,4-benzoquinol + H2O (R12658, EC 1.14.13.-). Catalysed by 2-octaprenyl-6-methoxyphenol hydroxylase: FORC2_0740.
7) 2-Methoxy-6-all-trans-polyprenyl-1,4-benzoquinol => 5-Methoxy-2-methyl-3-(all-trans-polyprenyl)benzene-1,4-diol. S-Adenosyl-L-methionine + 2-Methoxy-6-all-trans-polyprenyl-1,4-benzoquinol <=> S-Adenosyl-L-homocysteine + 5-Methoxy-2-methyl-3-(all-trans-polyprenyl)benzene-1,4-diol (R09737, EC 2.1.1.201). Catalysed by demethylmenaquinone methyltransferase / 2-methoxy-6-polyprenyl-1,4-benzoquinol methylase: FORC2_3847.
8) 5-Methoxy-2-methyl-3-(all-trans-polyprenyl)benzene-1,4-diol => 3-Demethylubiquinol. 5-Methoxy-2-methyl-3-(all-trans-polyprenyl)benzene-1,4-diol + Reduced acceptor + Oxygen <=> 3-Demethylubiquinol + Acceptor + H2O (R12067, EC 1.14.99.60). Catalysed by 3-demethoxyubiquinol 3-hydroxylase: FORC2_2968.
9) 3-Demethylubiquinol => Ubiquinol. S-Adenosyl-L-methionine + 3-Demethylubiquinol <=> S-Adenosyl-L-homocysteine + Ubiquinol (R12657, EC 2.1.1.64). Catalysed by 2-polyprenyl-6-hydroxyphenyl methylase / 3-demethylubiquinone-9 3-methyltransferase: FORC2_1432.

[Ubiquinone biosynthesis, O2-independent, prokaryotes, chorismate (+ polyprenyl-PP) => ubiquinol (module M00989, complete in this genome)]
1) Chorismate <=> 4-Hydroxybenzoate. Reaction R01302 (FORC2_0329), as in step 1 of module M00117.
2) 4-Hydroxybenzoate + all-trans-Polyprenyl diphosphate => 4-Hydroxy-3-polyprenylbenzoate. Reaction R05000 (FORC2_0330), as in step 2 of module M00117.
3) 4-Hydroxy-3-polyprenylbenzoate => 2-Polyprenylphenol. Reaction R04985 (FORC2_3838, FORC2_1366), as in step 3 of module M00117.
4) 2-Polyprenylphenol => 2-Polyprenyl-6-hydroxyphenol. 2-Polyprenylphenol + Prephenate + Acceptor <=> 2-Polyprenyl-6-hydroxyphenol + Phenylpyruvate + CO2 + Reduced acceptor (R13439, EC 1.97.1.15). Catalysed by 2-(all-trans-polyprenyl)phenol 6-hydroxylase (prephenate) UbiU: FORC2_3637; 2-(all-trans-polyprenyl)phenol 6-hydroxylase (prephenate) UbiV: FORC2_3638.
5) 2-Polyprenyl-6-hydroxyphenol => 2-Polyprenyl-6-methoxyphenol. Reaction R08769 (FORC2_1432), as in step 5 of module M00117.
6) 2-Polyprenyl-6-methoxyphenol => 2-Methoxy-6-all-trans-polyprenyl-1,4-benzoquinol. 2-Polyprenyl-6-methoxyphenol + Prephenate + Acceptor <=> 2-Methoxy-6-all-trans-polyprenyl-1,4-benzoquinol + Phenylpyruvate + CO2 + Reduced acceptor (R13440, EC 1.97.1.15). Catalysed by 2-(all-trans-polyprenyl)phenol 6-hydroxylase (prephenate) UbiU: FORC2_3637; 2-(all-trans-polyprenyl)phenol 6-hydroxylase (prephenate) UbiV: FORC2_3638.
7) 2-Methoxy-6-all-trans-polyprenyl-1,4-benzoquinol => 5-Methoxy-2-methyl-3-(all-trans-polyprenyl)benzene-1,4-diol. Reaction R09737 (FORC2_3847), as in step 7 of module M00117.
8) 5-Methoxy-2-methyl-3-(all-trans-polyprenyl)benzene-1,4-diol => 3-Demethylubiquinol. 5-Methoxy-2-methyl-3-(all-trans-polyprenyl)benzene-1,4-diol + Prephenate + Acceptor <=> 3-Demethylubiquinol + Phenylpyruvate + CO2 + Reduced acceptor (R13441, EC 1.97.1.15). Catalysed by 2-(all-trans-polyprenyl)phenol 6-hydroxylase (prephenate) UbiU: FORC2_3637; 2-(all-trans-polyprenyl)phenol 6-hydroxylase (prephenate) UbiV: FORC2_3638.
9) 3-Demethylubiquinol => Ubiquinol. Reaction R12657 (FORC2_1432), as in step 9 of module M00117.

[Further reactions]
Phylloquinone => Phylloquinol. Phylloquinone + NADH + H+ <=> Phylloquinol + NAD+ (R03816, EC 1.6.5.2). Catalysed by NAD(P)H dehydrogenase (quinone): FORC2_2491; NAD(P)H dehydrogenase (quinone): FORC2_1718.
Links 2-Polyprenyl-3-methyl-6-methoxy-1,4-benzoquinone and 2-Polyprenyl-3-methyl-5-hydroxy-6-methoxy-1,4-benzoquinone. 2-Polyprenyl-3-methyl-6-methoxy-1,4-benzoquinone + Reduced acceptor + Oxygen <=> 2-Polyprenyl-3-methyl-5-hydroxy-6-methoxy-1,4-benzoquinone + Acceptor + H2O (R08775, EC 1.14.13.-). Catalysed by 3-demethoxyubiquinol 3-hydroxylase: FORC2_2968.
Menaquinone => Menaquinol. Menaquinone + H+ + NADH <=> Menaquinol + NAD+ (R02964, EC 1.6.5.2). Catalysed by NAD(P)H dehydrogenase (quinone): FORC2_2491; NAD(P)H dehydrogenase (quinone): FORC2_1718.
2-Polyprenyl-6-methoxyphenol + Oxygen <=> 2-Polyprenyl-6-methoxy-1,4-benzoquinone + H2O (R08773, EC 1.14.13.-). Catalysed by 2-octaprenyl-6-methoxyphenol hydroxylase: FORC2_0740.
2-Polyprenyl-6-methoxy-1,4-benzoquinone + S-Adenosyl-L-methionine <=> 2-Polyprenyl-3-methyl-6-methoxy-1,4-benzoquinone + S-Adenosyl-L-homocysteine (R08774). Catalysed by demethylmenaquinone methyltransferase / 2-methoxy-6-polyprenyl-1,4-benzoquinol methylase: FORC2_3847.

[Other genes on the map]
FORC2_3636: SCP-2 sterol transfer family protein [K24843]

[Compounds on the reference map, across all species]
L-Tyrosine; 4-Hydroxybenzoate; p-Coumaroyl-CoA; Chorismate; Geranyl diphosphate; Geranylgeranyl diphosphate; Ubiquinol; trans-Cinnamate; Homogentisate; 4-Coumarate; Menaquinone; Isochorismate; 3-(4-Hydroxyphenyl)pyruvate; Phylloquinone; alpha-Tocopherol; gamma-Tocopherol; 2-Succinylbenzoate; 4-Hydroxybenzoyl-CoA; 2-Succinylbenzoyl-CoA; Phylloquinol; 1,4-Dihydroxy-2-naphthoate; (R)-3-(4-Hydroxyphenyl)lactate; 4-(beta-D-Glucosyloxy)benzoate; all-trans-Nonaprenyl diphosphate; Phytyl diphosphate; 2-Polyprenylphenol; (1R,6R)-6-Hydroxy-2-succinylcyclohexa-2,4-diene-1-carboxylate; Menaquinol; all-trans-Polyprenyl diphosphate; 4-Hydroxy-3-polyprenylbenzoate; Vitamin K1 epoxide; Spirodilactone; Geranylhydroquinone; 2-Phytyl-1,4-naphthoquinone; delta-Tocopherol; beta-Tocopherol; alpha-Tocotrienol; beta-Tocotrienol; gamma-Tocotrienol; delta-Tocotrienol; 1,4-Dihydroxy-2-naphthoyl-CoA; 2-Methyl-6-phytylquinol; 2,3-Dimethyl-5-phytylquinol; 2-Succinyl-5-enolpyruvyl-6-hydroxy-3-cyclohexene-1-carboxylate; Plastoquinol-9; Futalosine; Dehypoxanthine futalosine; Cyclic dehypoxanthine futalosine; 1,4-Dihydroxy-6-naphthoate; Shikonin; 2-Polyprenyl-6-hydroxyphenol; 2-Polyprenyl-6-methoxyphenol; 3,4-Dihydroxy-5-polyprenylbenzoate; 3-Methoxy-4-hydroxy-5-polyprenylbenzoate; 2-Methyl-6-solanyl-1,4-benzoquinol; Geranyl-hydroxybenzoate; 3''-Hydroxy-geranylhydroquinone; Deoxyshikonin; Dihydroechinofuran; Dihydroshikonofuran; Demethylmenaquinol; 2-Methoxy-6-all-trans-polyprenyl-1,4-benzoquinol; 5-Methoxy-2-methyl-3-(all-trans-polyprenyl)benzene-1,4-diol; 2,3-Epoxymenaquinone; 6-Geranylgeranyl-2-methylbenzene-1,4-diol; 6-Geranylgeranyl-2,3-dimethylbenzene-1,4-diol; 3-[(1-Carboxyvinyl)oxy]benzoate; 6-Amino-6-deoxyfutalosine; Demethylphylloquinol; 3-Demethylubiquinol; 2-Carboxy-1,4-naphthoquinone

[Modules complete in this genome]
Menaquinone biosynthesis, chorismate (+ polyprenyl-PP) => menaquinol (M00116)
Ubiquinone biosynthesis, prokaryotes, chorismate (+ polyprenyl-PP) => ubiquinol (M00117)
Ubiquinone biosynthesis, O2-independent, prokaryotes, chorismate (+ polyprenyl-PP) => ubiquinol (M00989)

[Related pathways]
Oxidative phosphorylation; Phenylalanine, tyrosine and tryptophan biosynthesis; Terpenoid backbone biosynthesis
